Sec pathway in Anoxybacter fermentans DY22613

Genome GCF_003991135.1 (Clostridia); 7 of 9 orthologous groups present.

- SecA, Preprotein translocase subunit SecA (COG0653): BBF96_RS01515 (WP_127015518.1, 862 aa)
- SecE, Preprotein translocase subunit SecE (COG0690): BBF96_RS16040 (WP_127018073.1, 67 aa)
- SecG, Protein translocase subunit SecG (COG1314): BBF96_RS02030 (WP_127015616.1, 74 aa)
- SecY, Preprotein translocase subunit SecY (COG0201): BBF96_RS16205 (WP_127018104.1, 423 aa)
- Srp, Signal recognition particle GTPase Srp/Ffh (COG0541): BBF96_RS02415 (WP_127015679.1, 444 aa)
- FtsY, Signal recognition particle GTPase FtsY (COG0552): BBF96_RS02360 (WP_127015669.1, 332 aa)
- YidC, Membrane protein insertase Oxa1/YidC/SpoIIIJ (COG0706): BBF96_RS13520 (WP_236777826.1, 221 aa)
Not found in this genome: SecB (COG1952), Oxa1 (COG1422)
